Protein lipoylation via endogenous pathway in Desulfobaculum xiamenense

Class: Protein modification. Proteins placed by automatic annotation (unreviewed entries).

Sub-pathway: protein N(6)-(lipoyl)lysine from octanoyl-[acyl-carrier-protein]
Step 1 of 2: lipoyl(octanoyl) transferase (EC 2.3.1.181). Genes: lipB (GGQ74_003162, A0A846QR51)
  octanoyl-[ACP] + L-lysyl-[protein] = N(6)-octanoyl-L-lysyl-[protein] + holo-[ACP] + H(+) [RHEA:17665]
Step 2 of 2: lipoyl synthase (EC 2.8.1.8). Genes: lipA (GGQ74_003161, A0A846QXV4)
  [[Fe-S] cluster scaffold protein carrying a second [4Fe-4S](2+) cluster] + N(6)-octanoyl-L-lysyl-[protein] + 2 oxidized [2Fe-2S]-[ferredoxin] + 2 S-adenosyl-L-methionine + 4 H(+) = [[Fe-S] cluster scaffold protein] + N(6)-[(R)-dihydrolipoyl]-L-lysyl-[protein] + 4 Fe(3+) + 2 hydrogen sulfide + 2 5'-deoxyadenosine + 2 L-methionine + 2 reduced [2Fe-2S]-[ferredoxin] [RHEA:16585]
